A KEGG organism pathway
Organism: Strix uralensis (Ural owl) (Eukaryotes > Animals > Birds > Strigiformes)
Projected from a reference pathway through KEGG orthologs, so not all of it need apply to this organism.
Only part of this genome's gene assignments is listed here.

## Interactions and regulation (reference wiring, genes placed by orthology)
* BMP2/BMP4/BMP6 activates BMPR1A/BMPR1B/ACVR1.
* BMPR1A/BMPR1B/ACVR1 activates SMAD1/SMAD5/SMAD9 by phosphorylation.
* BMPR1A/BMPR1B/ACVR1 binds BMPR2/ACVR2A and the complex of HJV + NEO1.
* The complex of Fe3+ + TF activates TFRC.
* Fe3+ binds TF.
* NEO1 binds HJV.
* RGMA binds BMPR1A/BMPR1B/ACVR1.
* SMAD1/SMAD5/SMAD9 activates SMAD4/141936251 [SMAD4].
* GREM2/GREM1 inhibits BMP2 group (BMP2, BMP4, BMP5, BMP6, BMP7, GDF5, GDF6, GDF7, AMH, 141954626 [BMP8]).
* BMP2 group activates BMPR2/AMHR2.
* NBL1 inhibits BMP2 group.
* CHRD inhibits BMP2 group.
* BMP2/BMP4 activates BMPR1A/BMPR1B/ACVR1.
* NOG/141950803 [NOG] inhibits BMP2 group.
* BAMBI inhibits BMPR1A/BMPR1B/ACVR1.
* The complex of SMAD4/141936251 [SMAD4] + SMAD1/SMAD5/SMAD9 induces expression of ID2/ID3/ID4.
* MAPK1 inhibits SMAD1/SMAD5/SMAD9 and SMAD2/SMAD3.
* SMAD2/SMAD3 activates SMAD4/141936251 [SMAD4].
* TMEM53 inhibits SMAD1/SMAD5/SMAD9.
* LEMD3 inhibits SMAD1/SMAD5/SMAD9 and SMAD2/SMAD3.
* THBS1 inhibits LTBP1.
* LTBP1 inhibits TGFB2/TGFB3.
* TGFB2/TGFB3 activates TGFBR2/141945451 [TGFBR2].
* TGFBR2/141945451 [TGFBR2] activates RHOA and PPP2CB/PPP2CA.
* PPP2CB/PPP2CA activates RPS6KB2/RPS6KB1 by dephosphorylation.
* RHOA activates ROCK1.
* DCN inhibits TGFB2/TGFB3.
* IFNG indirectly activates SMAD6/141936431 [SMAD6].
* SMAD6/141936431 [SMAD6] inhibits SMAD2/SMAD3 and SMAD1/SMAD5/SMAD9.
* SMAD6/141936431 [SMAD6] binds SMURF1/SMURF2.
* SMURF1/SMURF2 inhibits the complex of TGFBR2/141945451 [TGFBR2] + TGFBR1.
* BAMBI inhibits TGFBR1.
* TGFBR1 activates SMAD2/SMAD3 by phosphorylation.
* ZFYVE16/ZFYVE9 dissociates from SMAD2/SMAD3.
* The complex of SMAD4/141936251 [SMAD4] + SMAD2/SMAD3 activates the complex of TFDP1 + E2F4/E2F5 + RBL1.
* The complex of TFDP1 + E2F4/E2F5 + RBL1 represses expression of MYC.
* MYC inhibits CDKN2B.
* The complex of SKP1 + CUL1 + RBX1 inhibits SMAD2/SMAD3.
* SKI binds the complex of NCOR1 + SKIL + HDAC2/HDAC1 + SIN3A.
* The complex of SKI + NCOR1 + SKIL + HDAC2/HDAC1 + SIN3A inhibits SMAD4/141936251 [SMAD4].
* FMOD inhibits TGFB2/TGFB3.
* LRRC32/NRROS/141949170 [LRRC32] activates TGFB2/TGFB3 by binding.
* TGIF2 inhibits SMAD2/SMAD3.
* The complex of SP1 + EP300/CREBBP induces expression of CDKN2B.
* FST inhibits INHBA/141936579 [INHBC].
* INHBA/141936579 [INHBC] activates ACVR2A/ACVR2B.
* INHBA/141936579 [INHBC] inhibits TGFB2/TGFB3 and NODAL.
* NODAL activates ACVR2A/ACVR2B.
* 141941888 [LEFTY] inhibits TGFB2/TGFB3 and NODAL.
* BAMBI inhibits ACVR1/ACVR1B.
* ACVR1/ACVR1B activates SMAD2/SMAD3 by phosphorylation.
* ACVR1B/ACVR1C activates SMAD2/SMAD3 by phosphorylation.
* The complex of SMAD4/141936251 [SMAD4] + SMAD2/SMAD3 induces expression of PITX2.

## Genes
* SKP1 (141949688): S-phase kinase-associated protein 1 [K03094]
* CUL1 (141953754): cullin 1 [K03347]
* RBX1 (141944468): E3 ubiquitin-protein ligase RBX1 [K03868; EC 2.3.2.32]
* MAPK1 (141951439): mitogen-activated protein kinase 1/3 [K04371; EC 2.7.11.24]
* MYC (141951523): Myc proto-oncogene protein [K04377]
* PPP2CB (141942923): serine/threonine-protein phosphatase 2A catalytic subunit [K04382; EC 3.1.3.16]
* PPP2CA (141949687): serine/threonine-protein phosphatase 2A catalytic subunit [K04382; EC 3.1.3.16]
* TGFBR2 (141940052): TGF-beta receptor type-2 [K04388; EC 2.7.11.30]
* 141945451: TGF-beta receptor type-2 [K04388; EC 2.7.11.30]
* EP300 (141944465): E1A/CREB-binding protein [K04498; EC 2.3.1.48]
* CREBBP (141950986): E1A/CREB-binding protein [K04498; EC 2.3.1.48]
* SMAD2 (141938352): mothers against decapentaplegic homolog 2 [K04500]
* 141936251: mothers against decapentaplegic homolog 4 [K04501]
* SMAD4 (141938369): mothers against decapentaplegic homolog 4 [K04501]
* RHOA (141947826): Ras homolog gene family, member A [K04513]
* ROCK1 (141947744): Rho-associated protein kinase 1 [K04514; EC 2.7.11.39]
* NCOR1 (141952673): nuclear receptor co-repressor 1 [K04650]
* CHRD (141947237): chordin [K04657]
* 141950803: noggin [K04658]
* NOG (141952031): noggin [K04658]
* DCN (141944318): decorin [K04660]
* FST (141938111): follistatin [K04661]
* BMP4 (141942306): bone morphogenetic protein 4 [K04662]
* BMP5 (141940609): bone morphogenetic protein 5 [K04663]
* GDF5 (141951503): growth differentiation factor 5 [K04664]
* AMH (141935452): anti-mullerian hormone [K04665]
* NODAL (141935700): nodal [K04666]
* INHBA (141951972): inhibin beta A chain [K04667]
* 141941888: left-right determination factor [K04668]
* ACVR2A (141945502): activin receptor type-2A [K04670; EC 2.7.11.30]
* BMPR2 (141945189): bone morphogenetic protein receptor type-2 [K04671; EC 2.7.11.30]
* AMHR2 (141936548): anti-mullerian hormone receptor type-2 [K04672; EC 2.7.11.30]
* BMPR1A (141945803): bone morphogenetic protein receptor type-1A [K04673; EC 2.7.11.30]
* TGFBR1 (141944107): TGF-beta receptor type-1 [K04674; EC 2.7.11.30]
* ACVR1 (141945534): activin receptor type-1 isoform X1 [K04675; EC 2.7.11.30]
* SMAD1 (141943010): mothers against decapentaplegic homolog 1 [K04676]
* 141936431: mothers against decapentaplegic homolog 6 [K04677]
* SMAD6 (141948019): mothers against decapentaplegic homolog 6 [K04677]
* SMURF1 (141950584): E3 ubiquitin ligase SMURF1/2 [K04678; EC 2.3.2.26]
* SMURF2 (141952267): E3 ubiquitin ligase SMURF1/2 [K04678; EC 2.3.2.26]
* ZFYVE16 (141938080): MAD, mothers against decapentaplegic interacting protein [K04679]
* ZFYVE9 (141946376): MAD, mothers against decapentaplegic interacting protein [K04679]
* RBL1 (141951510): retinoblastoma-like protein 1 [K04681]
* E2F4 (141948984): transcription factor E2F4/5 [K04682]
* E2F5 (141949808): transcription factor E2F4/5 [K04682]
* TFDP1 (141939446): transcription factor Dp-1 [K04683]
* SP1 (141936645): transcription factor Sp1 [K04684]
* CDKN2B (141937791): cyclin-dependent kinase inhibitor 2B [K04685]
* PITX2 (141942164): paired-like homeodomain transcription factor 2 [K04686]
* IFNG (141943713): interferon gamma [K04687]
* RPS6KB2 (141950497): ribosomal protein S6 kinase beta [K04688; EC 2.7.11.1]
* RPS6KB1 (141952684): ribosomal protein S6 kinase beta [K04688; EC 2.7.11.1]
* HDAC2 (141940800): histone deacetylase 1/2 [K06067; EC 3.5.1.98]
* HDAC1 (141954595): histone deacetylase 1/2 [K06067; EC 3.5.1.98]
* TFRC (141946928): transferrin receptor [K06503]
* NEO1 (141948150): neogenin [K06766]
* FBN1 (141948196): fibrillin 1 [K06825]
* FMOD (141954258): fibromodulin [K08121]
* BAMBI (141942830): BMP and activin membrane-bound inhibitor [K10162]
* SIN3A (141948344): paired amphipathic helix protein Sin3a [K11644]
* TGFB2 (141941286): transforming growth factor beta-2 [K13376]
* TGFB3 (141943340): transforming growth factor beta-3 [K13377]
* ACVR1B (141936722): activin receptor type-1B [K13567; EC 2.7.11.30]
* ACVR1C (141945532): activin receptor type-1C [K13568; EC 2.7.11.30]
* BMPR1B (141942797): bone morphogenetic protein receptor type-1B [K13578; EC 2.7.11.30]
* ACVR2B (141943631): activin receptor type-2B [K13596; EC 2.7.11.30]
* TF (141947162): transferrin [K14736]
* BMP6 (141944927): bone morphogenetic protein 6 [K16620]
* BMP7 (141951765): bone morphogenetic protein 7 [K16621]
* 141954626: bone morphogenetic protein 8 [K16622]
* SMAD5 (141949982): mothers against decapentaplegic homolog 5 [K16790]
* SMAD9 (141939659): mothers against decapentaplegic homolog 9 [K16791]
* THBS1 (141943234): thrombospondin 1 [K16857]
* ID2 (141940560): DNA-binding protein inhibitor ID2 [K17693]
* ID3 (141954559): DNA-binding protein inhibitor ID3 [K17694]
* ID4 (141944380): DNA-binding protein inhibitor ID4 [K17695]
* SKIL (141947410): Ski-like protein [K18499]
* LEMD3 (141944242): inner nuclear membrane protein Man1 [K19410]
* TGIF2 (141951684): homeobox protein TGIF2 [K19553]
* NBL1 (141953985): neuroblastoma suppressor of tumorigenicity 1 [K19558]
* LTBP1 (141941142): latent transforming growth factor beta binding protein 1 [K19559]
* GDF6 (141950335): growth differentiation factor 6 [K20012]
* GDF7 (141941713): growth differentiation factor 7 [K20013]
* BMP2 (141941542): bone morphogenetic protein 2 [K21283]
* 141936579: inhibin beta C chain [K22688]
* RGMA (141948347): repulsive guidance molecule A [K23096]
* HJV (141936200): hemojuvelin [K23100]
* GREM2 (141941836): gremlin [K23318]
* GREM1 (141942254): gremlin [K23318]
* SMAD3 (141948187): mothers against decapentaplegic homolog 3 [K23605]
* LRRC32 (141940292): transforming growth factor beta activator LRRC32 [K26316]
* 141949170: transforming growth factor beta activator LRRC32 [K26316]
* NRROS (141947163): transforming growth factor beta activator LRRC33 [K26317]
* SKI (141953770): Ski oncogene [K26503]
* TMEM53 (141946450): transmembrane protein 53 [K28359]

Name of this pathway: TGF-beta signaling pathway - Strix uralensis (Ural owl)
KEGG pathway sura04350
Class: Environmental Information Processing > Signal transduction
